Complement C1q

Organism: Mus musculus

Reactions it takes part in
C1r,C1s Complex + Complement C1q => [Complement C1q:C1r,C1s Complex]

Regulation
[Complement C1q:C1r,C1s Complex] activates (+) Complement C2 with Mg++
[Complement C1q:C1r,C1s Complex] activates (+) Complement C4

Subunits
Complement C1q subcomponent subunit C (C1qc, UniProt Q6DI63). C1q associates with the proenzymes C1r and C1s to yield C1, the first component of the serum complement system. The collagen-like regions of C1q interact with the Ca(2+)-dependent C1r(2)C1s(2) proenzyme complex, and efficient activation of C1 takes place on interaction of the globular heads of C1q with the Fc regions of IgG or IgM antibody present in immune complexes.
Complement C1q subcomponent subunit B (C1qb, UniProt Q3U793). C1q associates with the proenzymes C1r and C1s to yield C1, the first component of the serum complement system. The collagen-like regions of C1q interact with the Ca(2+)-dependent C1r(2)C1s(2) proenzyme complex, and efficient activation of C1 takes place on interaction of the globular heads of C1q with the Fc regions of IgG or IgM antibody present in immune complexes.
Complement C1q subcomponent subunit A (C1qa, UniProt Q9DCM6). C1q associates with the proenzymes C1r and C1s to yield C1, the first component of the serum complement system. The collagen-like regions of C1q interact with the Ca(2+)-dependent C1r(2)C1s(2) proenzyme complex, and efficient activation of C1 takes place on interaction of the globular heads of C1q with the Fc regions of IgG or IgM antibody present in immune complexes.